A KEGG organism pathway
Organism: Halobacillus halophilus (Prokaryotes > Bacteria > Bacilli > Halobacillus)
Genes are placed on KEGG's reference pathway by orthology. The organism may not use every step.

Reactions
2-(1,2-Epoxy-1,2-dihydrophenyl)acetyl-CoA <=> 2-Oxepin-2(3H)-ylideneacetyl-CoA (R09837, EC 5.3.3.18). Catalysed by 2-(1,2-epoxy-1,2-dihydrophenyl)acetyl-CoA isomerase: HBHAL_1806, HBHAL_2192.
3-Oxo-5,6-dehydrosuberyl-CoA => 5-Carboxy-2-pentenoyl-CoA. 3-Oxo-5,6-dehydrosuberyl-CoA + CoA <=> 5-Carboxy-2-pentenoyl-CoA + Acetyl-CoA (R09839, EC 2.3.1.223). Catalysed by 2-(1,2-epoxy-1,2-dihydrophenyl)acetyl-CoA isomerase: HBHAL_1806, HBHAL_2192.
(3S)-3-Hydroxyadipyl-CoA => 3-Oxoadipyl-CoA. (3S)-3-Hydroxyadipyl-CoA + NAD+ <=> 3-Oxoadipyl-CoA + NADH + H+ (R06941, EC 1.1.1.157). Catalysed by 3-hydroxybutyryl-CoA dehydrogenase: HBHAL_1801, hbd (HBHAL_4641).
Phenylpyruvate <=> L-Phenylalanine. L-Phenylalanine + 2-Oxoglutarate <=> Phenylpyruvate + L-Glutamate (R00694, EC 2.6.1.1, 2.6.1.9). Catalysed by aspartate aminotransferase: HBHAL_3251; histidinol-phosphate aminotransferase: HBHAL_2370, HBHAL_3276.
D-Phenylalanine <=> Phenylpyruvate. D-Phenylalanine + 2-Oxoglutarate <=> Phenylpyruvate + D-Glutamate (R01582, EC 2.6.1.21). Catalysed by D-alanine transaminase: HBHAL_2144.
2-Phenylacetamide => Phenylacetic acid. 2-Phenylacetamide + H2O <=> Phenylacetic acid + Ammonia (R02540, EC 3.5.1.4). Catalysed by amidase: HBHAL_4870.
L-Phenylalanine => 2-Phenylacetamide. L-Phenylalanine + Oxygen <=> 2-Phenylacetamide + CO2 (R00698, EC 1.11.1.21). Catalysed by catalase-peroxidase: katG (HBHAL_1670).

This pathway is Phenylalanine metabolism - Halobacillus halophilus.
KEGG pathway hhd00360
Class: Metabolism > Amino acid metabolism
